Pathway: beta-Alanine metabolism - Alkalicoccus halolimnae
KEGG pathway ahal00410
Organism: Alkalicoccus halolimnae (Prokaryotes > Bacteria > Bacilli > Alkalicoccus)
Derived from the reference map by orthology, which does not show that the pathway is active here.
Class: Metabolism > Metabolism of other amino acids

Reactions
  Propanoyl-CoA <=> Propenoyl-CoA. Electron-transferring flavoprotein + Propanoyl-CoA <=> Reduced electron-transferring flavoprotein + Propenoyl-CoA (R04432, EC 1.3.8.1). Catalysed by butyryl-CoA dehydrogenase: FTX54_015700.
  beta-Alanine <=> 3-Oxopropanoate. beta-Alanine + 2-Oxoglutarate <=> 3-Oxopropanoate + L-Glutamate (R00908, EC 2.6.1.19). Catalysed by 4-aminobutyrate aminotransferase: FTX54_003705.
  beta-Alanine => Pantothenate. ATP + (R)-Pantoate + beta-Alanine <=> AMP + Diphosphate + Pantothenate (R02473, EC 6.3.2.1). Catalysed by pantoate--beta-alanine ligase: panC (FTX54_008145).
  L-Aspartate => beta-Alanine. L-Aspartate <=> beta-Alanine + CO2 (R00489, EC 4.1.1.11). Catalysed by aspartate 1-decarboxylase: panD (FTX54_008150).
  3-Ureidopropionate <=> beta-Alanine. 3-Ureidopropionate + H2O <=> beta-Alanine + CO2 + Ammonia (R00905, EC 3.5.1.6). Catalysed by beta-ureidopropionase / N-carbamoyl-L-amino-acid hydrolase: FTX54_014480.
  3-Aminopropanal => beta-Alanine. 3-Aminopropanal + NAD+ + H2O <=> beta-Alanine + NADH + H+ (R00904, EC 1.2.1.3). Catalysed by aldehyde dehydrogenase (NAD+): FTX54_005410.
  4-Aminobutyraldehyde => 4-Aminobutanoate. 4-Aminobutyraldehyde + NAD+ + H2O <=> 4-Aminobutanoate + NADH + H+ (R02549, EC 1.2.1.3). Catalysed by aldehyde dehydrogenase (NAD+): FTX54_005410.
